One subsystem of Aeromonas_bestiarum_S24_bc24_testmultiplegenomes (TheMEMOLab/SalmonMicrobialGenomeAtlas_SMGA), a genome-scale metabolic model of Aeromonas bestiarum: 12 reactions and 20 genes.

1. Alanine dehydrogenase (EC 1.4.1.1)
   L-alanine + H2O + NAD+ <-> H+ + NADH + Ammonium + Pyruvate  (cytosol)
   Genes: Aeromonas_bestiarum_S24_bc24__testmultiplegenomes.RAST.CDS.457 or Aeromonas_bestiarum_S24_bc24__testmultiplegenomes.RAST.CDS.2558

2. ala-L[c]:3-oxopropanoate aminotransferase
   2-methyl-3-oxopropanoate + L-alanine <-> (S)-3-aminoisobutyric acid + Pyruvate  (cytosol)
   Genes: Aeromonas_bestiarum_S24_bc24__testmultiplegenomes.RAST.CDS.803 or Aeromonas_bestiarum_S24_bc24__testmultiplegenomes.RAST.CDS.460

3. Alanine Racemase, EC 5.1.1.1
   L-alanine <-> D-alanine  (cytosol)
   Genes: (Aeromonas_bestiarum_S24_bc24__testmultiplegenomes.RAST.CDS.4168 or Aeromonas_bestiarum_S24_bc24__testmultiplegenomes.RAST.CDS.3208) or Aeromonas_bestiarum_S24_bc24__testmultiplegenomes.RAST.CDS.1380

4. D-alanine--D-alanine ligase (EC 6.3.2.4)
   2 D-alanine + ATP -> ADP + D-Alanyl-D-alanine + H+ + phosphate  (cytosol)
   Genes: Aeromonas_bestiarum_S24_bc24__testmultiplegenomes.RAST.CDS.2733

5. aspartase racemase, EC 5.1.1.13
   D-aspartate <-> L-aspartate  (cytosol)
   Genes: Aeromonas_bestiarum_S24_bc24__testmultiplegenomes.RAST.CDS.1380

6. Argininosuccinate Synthase, EC 6.3.4.5
   L-aspartate + ATP + L-citrulline -> AMP + N(omega)-(L-Arginino)succinate + H+ + Diphosphate  (cytosol)
   Genes: Aeromonas_bestiarum_S24_bc24__testmultiplegenomes.RAST.CDS.78

7. Argininosuccinate Lyase, EC 4.3.2.1
   N(omega)-(L-Arginino)succinate <-> L-arginine + Fumarate  (cytosol)
   Genes: Aeromonas_bestiarum_S24_bc24__testmultiplegenomes.RAST.CDS.76

8. Asparagine Synthase (Glutamine-Hydrolysing), EC 6.3.5.4
   L-aspartate + ATP + L-glutamine + H2O -> AMP + L-asparagine + L-glutamate + H+ + Diphosphate  (cytosol)
   Genes: Aeromonas_bestiarum_S24_bc24__testmultiplegenomes.RAST.CDS.2410

9. L-Asparagine Amidohydrolase / Cyanoamino Acid Metabolism / Nitrogen Metabolism Ec:3.5.1.1 Ec:3.5.1.38
   L-asparagine + H2O -> L-aspartate + Ammonium  (cytosol)
   Genes: Aeromonas_bestiarum_S24_bc24__testmultiplegenomes.RAST.CDS.1634 or Aeromonas_bestiarum_S24_bc24__testmultiplegenomes.RAST.CDS.1158

10. asparagine synthetase, EC 6.3.1.1, 6.3.5.4
   L-aspartate + ATP + Ammonium -> AMP + L-asparagine + H+ + Diphosphate  (cytosol)
   Genes: Aeromonas_bestiarum_S24_bc24__testmultiplegenomes.RAST.CDS.881

11. L-aspartase, EC 4.3.1.1
   L-aspartate -> Fumarate + Ammonium  (cytosol)
   Genes: Aeromonas_bestiarum_S24_bc24__testmultiplegenomes.RAST.CDS.4328

12. Aspartate Transaminase, EC 2.6.1.1
   2-Oxoglutarate + L-aspartate <-> L-glutamate + Oxaloacetate  (cytosol)
   Genes: Aeromonas_bestiarum_S24_bc24__testmultiplegenomes.RAST.CDS.1525 or Aeromonas_bestiarum_S24_bc24__testmultiplegenomes.RAST.CDS.4572 or (Aeromonas_bestiarum_S24_bc24__testmultiplegenomes.RAST.CDS.1376 or Aeromonas_bestiarum_S24_bc24__testmultiplegenomes.RAST.CDS.89 or Aeromonas_bestiarum_S24_bc24__testmultiplegenomes.RAST.CDS.2218)

Genes: Aeromonas_bestiarum_S24_bc24__testmultiplegenomes.RAST.CDS.2733, Aeromonas_bestiarum_S24_bc24__testmultiplegenomes.RAST.CDS.457, Aeromonas_bestiarum_S24_bc24__testmultiplegenomes.RAST.CDS.2558, Aeromonas_bestiarum_S24_bc24__testmultiplegenomes.RAST.CDS.4168, Aeromonas_bestiarum_S24_bc24__testmultiplegenomes.RAST.CDS.3208, Aeromonas_bestiarum_S24_bc24__testmultiplegenomes.RAST.CDS.1380, Aeromonas_bestiarum_S24_bc24__testmultiplegenomes.RAST.CDS.76, Aeromonas_bestiarum_S24_bc24__testmultiplegenomes.RAST.CDS.78, Aeromonas_bestiarum_S24_bc24__testmultiplegenomes.RAST.CDS.2410, Aeromonas_bestiarum_S24_bc24__testmultiplegenomes.RAST.CDS.881, Aeromonas_bestiarum_S24_bc24__testmultiplegenomes.RAST.CDS.4328, Aeromonas_bestiarum_S24_bc24__testmultiplegenomes.RAST.CDS.1525, Aeromonas_bestiarum_S24_bc24__testmultiplegenomes.RAST.CDS.4572, Aeromonas_bestiarum_S24_bc24__testmultiplegenomes.RAST.CDS.1376, Aeromonas_bestiarum_S24_bc24__testmultiplegenomes.RAST.CDS.89, Aeromonas_bestiarum_S24_bc24__testmultiplegenomes.RAST.CDS.2218, Aeromonas_bestiarum_S24_bc24__testmultiplegenomes.RAST.CDS.803, Aeromonas_bestiarum_S24_bc24__testmultiplegenomes.RAST.CDS.460, Aeromonas_bestiarum_S24_bc24__testmultiplegenomes.RAST.CDS.1634, Aeromonas_bestiarum_S24_bc24__testmultiplegenomes.RAST.CDS.1158

Subsystem: Alanine and aspartate metabolism